DTTP biosynthesis in Imtechella halotolerans K1

Class: Pyrimidine metabolism. Proteins placed by automatic annotation (unreviewed entries).

Member: thymidylate synthase (EC 2.1.1.45). Genes: thyA (W5A_02595, I0WKG0)
  dUMP + (6R)-5,10-methylene-5,6,7,8-tetrahydrofolate = 7,8-dihydrofolate + dTMP [RHEA:12104]
